EMBL GEMs Desulfatibacillum aliphaticivorans DSM 15576: Aromatic Compound degradation
Organism: Desulfatibacillum aliphaticivorans DSM 15576
8 reactions and 4 genes.
The model file names no subsystems; reactions are grouped by the subsystem or pathway that their identifiers have in BiGG, VMH, KEGG or MetaCyc, so a group may be only a fragment of its pathway.

- Nicotinamide adenine dinucleotide + 3-Hydroxypimelyl-CoA ⇌ H+ + Nicotinamide adenine dinucleotide - reduced + 3-Oxopimeloyl-CoA in the cytosol. 3-hydroxypimeloyl-CoA dehydrogenase (EC 1.1.1.35), encoded by WP_012609204.1 or WP_015948605.1.
- Coenzyme A + 3-Oxopimeloyl-CoA ⇌ Acetyl-CoA + 5 H+ + Glutaryl-CoA in the cytosol. Oxopimelylcoa:glutarylcoa acyltransferase (EC 2.3.1.16), encoded by WP_028314592.1.
- 3-Hydroxypimelyl-CoA → 4 H+ + 2 H2O + 6-oxocyclohex-1-ene-1-carboxyl-CoA in the cytosol. 6-oxo-cyclohex-1-ene-carbonyl-CoA hydrolase (EC 3.7.1.21), no gene assigned.
- Nicotinamide adenine dinucleotide + 6-Hydroxycyclohex-1-ene-1-carboxyl-CoA ⇌ 5 H+ + Nicotinamide adenine dinucleotide - reduced + 6-oxocyclohex-1-ene-1-carboxyl-CoA in the cytosol. 6-hydroxycyclohex-1-ene-1-carbonyl CoA dehydrogenase (EC 1.1.1.368), no gene assigned.
- 4 H+ + Succinyl-CoA + Benzoate ⇌ Succinate + Benzoyl-CoA in the cytosol. Succinyl:benzoate CoA transferase, encoded by WP_015949719.1.
- 6 H+ [periplasm] + Benzoyl-CoA [cytosol] + Ferredoxin (reduced form 4:2) [cytosol] ⇌ 4 H+ [cytosol] + Cyclohexa-1,5-dienecarbonyl-CoA [cytosol] + Ferredoxin (oxidized form 4:2) [cytosol]. BenzoylCoA reductase (Ech associated, periplasm) 6 protons, no gene assigned.
- H2O + Cyclohexa-1,5-dienecarbonyl-CoA ⇌ 6-Hydroxycyclohex-1-ene-1-carboxyl-CoA in the cytosol. Cyclohexa-1,5-dienecarbonyl-CoA hydro-lyase (EC 4.2.1.100), no gene assigned.
- 4-Hydroxybenzoate + Succinyl-CoA ⇌ Succinate + 4 hydroxybenoyl CoA in the cytosol. Succinyl:4-hydroxybenzoate CoA transferase, encoded by WP_015949719.1.